Biosynthesis of various plant secondary metabolites - Bradyrhizobium arachidis
KEGG pathway barh00999
Organism: Bradyrhizobium arachidis (Prokaryotes > Bacteria > Alphaproteobacteria > Bradyrhizobium)
Derived from the reference map by orthology, which does not show that the pathway is active here.
Class: Metabolism > Biosynthesis of other secondary metabolites

Reactions:
* L-Methionine => S-Adenosyl-L-methionine. Orthophosphate + Diphosphate + S-Adenosyl-L-methionine <=> ATP + L-Methionine + H2O (R00177, EC 2.5.1.6). Catalysed by S-adenosylmethionine synthetase: WN72_33020.
* cis-beta-D-Glucosyl-2-hydroxycinnamate => cis-2-Hydroxycinnamate. cis-beta-D-Glucosyl-2-hydroxycinnamate + H2O <=> cis-2-Hydroxycinnamate + D-Glucose (R04998, EC 3.2.1.21). Catalysed by beta-glucosidase: WN72_34430, WN72_44135.
* 3-Dehydroshikimate => 3,5-Dehydroshikimate. 3-Dehydroshikimate + NADP+ <=> 3,5-Dehydroshikimate + NADPH + H+ (R12885, EC 1.1.1.25). Catalysed by shikimate dehydrogenase: WN72_40840, WN72_42140.
